Selenocysteinyl-tRNA(Sec) biosynthesis in Anopheles farauti

Class: Aminoacyl-tRNA biosynthesis. Proteins placed by automatic annotation (unreviewed entries).

Sub-pathway: selenocysteinyl-tRNA(Sec) from L-seryl-tRNA(Sec) (archaeal/eukaryal route)
Step 2 of 2: O-phospho-L-seryl-tRNA(Sec):L-selenocysteinyl-tRNA synthase (EC 2.9.1.2). Genes: AFAF014292 (A0A182QPJ0)
  O-phospho-L-seryl-tRNA(Sec) + selenophosphate + H2O = L-selenocysteinyl-tRNA(Sec) + 2 phosphate [RHEA:25041]
